Organism: Mus musculus (translated from human by orthology)
Evidence: text mining, prediction, high-throughput screens or automatic expansion of pathway diagrams; not curated as such by hand

Text-mined or predicted regulation:
Transcription factors without a cited paper, each regulates transcription of [this gene product]: Ctcf, E2f1, E2f4, Egr1, Ets1, Fos, Gata2 [PAZAR, DoRothEA confidence D]; Srf [ENCODE-proximal]

Target: Ndufa5
Identifier: Q9CPP6
Protein name: NADH dehydrogenase [ubiquinone] 1 alpha subcomplex subunit 5